Iron-sulfur cluster biosynthesis in Clostridium tepidiprofundi DSM 19306

Class: Cofactor biosynthesis. Proteins placed by automatic annotation (unreviewed entries).

Member: cysteine desulfurase (EC 2.8.1.7). Genes: iscS (CLTEP_03630, A0A151B7V1)
  (sulfur carrier)-H + L-cysteine = (sulfur carrier)-SH + L-alanine [RHEA:43892]
